Hexose metabolism in Apaloderma vittatum

Class: Carbohydrate metabolism. Proteins placed by automatic annotation (unreviewed entries).

Member: hexokinase (EC 2.7.1.1); glucokinase (EC 2.7.1.2). Genes: N311_07958 (A0A091P4C2)
  D-glucose + ATP = D-glucose 6-phosphate + ADP + H(+) [RHEA:17825]
  a D-hexose + ATP = a D-hexose 6-phosphate + ADP + H(+) [RHEA:22740]
Member: hexokinase (EC 2.7.1.1); glucokinase (EC 2.7.1.2). Genes: N311_11629 (A0A091NRA7)
  D-glucose + ATP = D-glucose 6-phosphate + ADP + H(+) [RHEA:17825]
  a D-hexose + ATP = a D-hexose 6-phosphate + ADP + H(+) [RHEA:22740]
  D-fructose + ATP = D-fructose 6-phosphate + ADP + H(+) [RHEA:16125]
